Organism: Mus musculus (translated from human by orthology)
Modification: phosphorylation
Evidence: text mining, prediction, high-throughput screens or automatic expansion of pathway diagrams; not curated as such by hand; the effect may be indirect

Proteins and sites reported downstream:
- Gsk3b: Ser9 [Sparser]

Upstream protein: Dcbld2
Protein name: Discoidin, CUB and LCCL domain-containing protein 2